Pathway: Thiamine metabolism - Lathyrus oleraceus (garden pea)
KEGG pathway psat00730
Organism: Lathyrus oleraceus (garden pea) (Eukaryotes > Plants > Eudicots > Pea family)
Projected from a reference pathway through KEGG orthologs, so not all of it need apply to this organism.
Class: Metabolism > Metabolism of cofactors and vitamins

Thiamine biosynthesis, plants, AIR (+ NAD+) => TMP/thiamine/TPP (module M00897, complete in this genome):
1) Glycine + NAD+ => ADP-5-ethyl-4-methylthiazole-2-carboxylate. NAD+ + Glycine + [Protein]-L-cysteine <=> ADP-5-ethyl-4-methylthiazole-2-carboxylate + Nicotinamide + [Protein]-dehydroalanine + 3 H2O (R10685, EC 2.4.2.60). Catalysed by cysteine-dependent adenosine diphosphate thiazole synthase: 127097128.
2) ADP-5-ethyl-4-methylthiazole-2-carboxylate => 2-(2-Carboxy-4-methylthiazol-5-yl)ethyl phosphate. Reaction R10711. No gene is listed for this step.
3) New starting compound: Aminoimidazole ribotide => 4-Amino-2-methyl-5-(phosphooxymethyl)pyrimidine. Aminoimidazole ribotide + S-Adenosyl-L-methionine <=> 4-Amino-2-methyl-5-(phosphooxymethyl)pyrimidine + 5'-Deoxyadenosine + L-Methionine + Formate + CO (R03472, EC 4.1.99.17). Catalysed by phosphomethylpyrimidine synthase: 127084609.
4) 4-Amino-2-methyl-5-(phosphooxymethyl)pyrimidine => 4-Amino-5-hydroxymethyl-2-methylpyrimidine diphosphate. ATP + 4-Amino-2-methyl-5-(phosphooxymethyl)pyrimidine <=> ADP + 4-Amino-5-hydroxymethyl-2-methylpyrimidine diphosphate (R04509, EC 2.7.4.7). Catalysed by hydroxymethylpyrimidine kinase / phosphomethylpyrimidine kinase / thiamine-phosphate diphosphorylase: 127085733.
5) 4-Amino-5-hydroxymethyl-2-methylpyrimidine diphosphate + 2-(2-Carboxy-4-methylthiazol-5-yl)ethyl phosphate => Thiamin monophosphate. 4-Amino-5-hydroxymethyl-2-methylpyrimidine diphosphate + 2-(2-Carboxy-4-methylthiazol-5-yl)ethyl phosphate <=> Thiamin monophosphate + Diphosphate + CO2 (R10712, EC 2.5.1.3). Catalysed by hydroxymethylpyrimidine kinase / phosphomethylpyrimidine kinase / thiamine-phosphate diphosphorylase: 127085733.
6) Thiamin monophosphate => Thiamine. Thiamin monophosphate + H2O <=> Thiamine + Orthophosphate (R02135, EC 3.1.3.100). Catalysed by ribosome biogenesis GTPase / thiamine phosphate phosphatase: 127083095; thiamine phosphate phosphatase / amino-HMP aminohydrolase: 127098558.
7) Thiamine => Thiamin diphosphate. ATP + Thiamine <=> AMP + Thiamin diphosphate (R00619, EC 2.7.6.2). Catalysed by thiamine pyrophosphokinase: 127132680, 127132681.

Thiamine salvage pathway, HMP/HET => TMP (module M00899, complete in this genome):
1) 5-(2-Hydroxyethyl)-4-methylthiazole => 4-Methyl-5-(2-phosphooxyethyl)thiazole. ATP + 5-(2-Hydroxyethyl)-4-methylthiazole <=> ADP + 4-Methyl-5-(2-phosphooxyethyl)thiazole (R04448, EC 2.7.1.50). Catalysed by hydroxyethylthiazole kinase: 127090995.
2) New starting compound: 4-Amino-5-hydroxymethyl-2-methylpyrimidine => 4-Amino-2-methyl-5-(phosphooxymethyl)pyrimidine. ATP + 4-Amino-5-hydroxymethyl-2-methylpyrimidine <=> ADP + 4-Amino-2-methyl-5-(phosphooxymethyl)pyrimidine (R03471, EC 2.7.1.49). Catalysed by hydroxymethylpyrimidine kinase / phosphomethylpyrimidine kinase / thiamine-phosphate diphosphorylase: 127085733.
3) 4-Amino-2-methyl-5-(phosphooxymethyl)pyrimidine => 4-Amino-5-hydroxymethyl-2-methylpyrimidine diphosphate. Reaction R04509 (127085733), as in step 4 of module M00897.
4) 4-Amino-5-hydroxymethyl-2-methylpyrimidine diphosphate + 4-Methyl-5-(2-phosphooxyethyl)thiazole => Thiamin monophosphate. 4-Amino-5-hydroxymethyl-2-methylpyrimidine diphosphate + 4-Methyl-5-(2-phosphooxyethyl)thiazole <=> Diphosphate + Thiamin monophosphate (R03223, EC 2.5.1.3). Catalysed by hydroxymethylpyrimidine kinase / phosphomethylpyrimidine kinase / thiamine-phosphate diphosphorylase: 127085733.

Further reactions:
  Thiamin diphosphate => Thiamin monophosphate. Thiamin diphosphate + H2O <=> Thiamin monophosphate + Orthophosphate (R00615, EC 3.6.1.15, 3.6.1.-). Catalysed by nucleoside-triphosphatase: 127119986; ribosome biogenesis GTPase / thiamine phosphate phosphatase: 127083095.
  Thiamin diphosphate => Thiamin triphosphate. Thiamin diphosphate + ADP <=> Thiamin triphosphate + AMP (R11319, EC 2.7.4.3). Catalysed by adenylate kinase: 127074041, 127092373, 127125863, 127101341, 127128137, 127129560, 127084674.
  N-Formyl-4-amino-5-aminomethyl-2-methylpyrimidine => 4-Amino-5-aminomethyl-2-methylpyrimidine. N-Formyl-4-amino-5-aminomethyl-2-methylpyrimidine + H2O <=> 4-Amino-5-aminomethyl-2-methylpyrimidine + Formate (R11313, EC 3.5.1.-). Catalysed by formylaminopyrimidine deformylase / aminopyrimidine aminohydrolase: 127073199.
  4-Amino-5-aminomethyl-2-methylpyrimidine => 4-Amino-5-hydroxymethyl-2-methylpyrimidine. 4-Amino-5-aminomethyl-2-methylpyrimidine + H2O <=> 4-Amino-5-hydroxymethyl-2-methylpyrimidine + Ammonia (R09993, EC 3.5.99.-). Catalysed by formylaminopyrimidine deformylase / aminopyrimidine aminohydrolase: 127073199; thiamine phosphate phosphatase / amino-HMP aminohydrolase: 127098558.
  D-Glyceraldehyde 3-phosphate + Pyruvate => 1-Deoxy-D-xylulose 5-phosphate. Pyruvate + D-Glyceraldehyde 3-phosphate <=> 1-Deoxy-D-xylulose 5-phosphate + CO2 (R05636, EC 2.2.1.7). Catalysed by 1-deoxy-D-xylulose-5-phosphate synthase: 127086730, 127073363, 127093114, 127074980, 127079068.
  [Enzyme]-cysteine + L-Cysteine => [Enzyme]-S-sulfanylcysteine. [Enzyme]-cysteine + L-Cysteine <=> [Enzyme]-S-sulfanylcysteine + L-Alanine (R07460, EC 2.8.1.7). Catalysed by cysteine desulfurase: 127120514.

Modules complete in this genome:
  Thiamine biosynthesis, plants, AIR (+ NAD+) => TMP/thiamine/TPP (M00897)
  Thiamine salvage pathway, HMP/HET => TMP (M00899)
